Phosphatidylethanolamine biosynthesis in Cyanoderma ruficeps

Class: Phospholipid metabolism. Proteins placed by automatic annotation (unreviewed entries).

Sub-pathway: phosphatidylethanolamine from CDP-diacylglycerol
Step 2 of 2: phosphatidylserine decarboxylase (EC 4.1.1.65). Genes: PISD (A0A8C3QSU6)
  a 1,2-diacyl-sn-glycero-3-phospho-L-serine + H(+) = a 1,2-diacyl-sn-glycero-3-phosphoethanolamine + CO2 [RHEA:20828]

Not placed at a step:
Other members. Genes: ENSCRFG00000011240.1 (A0A8C3R218)
